AMP biosynthesis via salvage pathway in Luteimonas cucumeris

Class: Purine metabolism. Proteins placed by automatic annotation (unreviewed entries).

Sub-pathway: AMP from ADP
Step 1 of 1: adenylate kinase (EC 2.7.4.3). Genes: adk (IP90_00417, A0A562LEV7)
  AMP + ATP = 2 ADP [RHEA:12973]
